Organism: Streptomyces mutabilis. Proteins placed by automatic annotation (unreviewed entries).

Sub-pathway: D-fructose 6-phosphate from N-acetylneuraminate
Step 5 of 5: glucosamine-6-phosphate deaminase (EC 3.5.99.6). Genes: nagB (FM21_23605, A0A086MY08)
  alpha-D-glucosamine 6-phosphate + H2O = beta-D-fructose 6-phosphate + NH4(+) [RHEA:12172]

Pathway: N-acetylneuraminate degradation (amino-sugar metabolism) in Streptomyces mutabilis.
